One subsystem of EMBL GEMs Actinomadura kijaniata NBRC 14229, a genome-scale metabolic model of Actinomadura kijaniata NBRC 14229: 3 reactions and 5 genes.
The model file names no subsystems; reactions are grouped by the subsystem or pathway that their identifiers have in BiGG, VMH, KEGG or MetaCyc, so a group may be only a fragment of its pathway.

1. 3 4 dihydroxyphenylacetate 2 3 dioxygenase, EC 1.13.11.15
   O2 + 3-4-Dihydroxyphenylacetate -> H+ + 2-Hydroxy-5-carboxymethylmuconate-Semialdehyde  (cytosol)
   Genes: WP_067815737.1

2. 4 carboxy 2 hydroxymuconate 6 semialdehyde dehydrogenase, EC 1.2.1.60
   H2O + NAD+ + 2-Hydroxy-5-carboxymethylmuconate-Semialdehyde -> 2 H+ + NADH + 5-Carboxymethyl-2-hydroxymuconate  (cytosol)
   Genes: WP_067815740.1 or WP_067818916.1

3. 5 carboxy 2 oxohept 3 enedioate decarboxylation
   H+ + 5-Carboxy-2-oxohept-3-enedioate -> CO2 + 2-Hydroxyhepta-2-4-dienedioate  (cytosol)
   Genes: WP_067832359.1 or WP_067833839.1

Genes: WP_067815740.1, WP_067818916.1, WP_067815737.1, WP_067832359.1, WP_067833839.1

Subsystem: 4 hydroxyphenylacetate catabolism